Ribosome - Lepidochelys kempii (Atlantic ridley)
KEGG pathway lkp03010
Organism: Lepidochelys kempii (Atlantic ridley) (Eukaryotes > Animals > Reptiles > Testudines)
The steps and any description are KEGG's general ones. This genome's genes are matched to them by orthology.
Only part of this genome's gene assignments is listed here.
Class: Genetic Information Processing > Translation

## Genes
140904702: 28S ribosomal RNA [K01982]
140904421: 5.8S ribosomal RNA [K01986]
140904704: 5.8S ribosomal RNA [K01986]
140904741: 5.8S ribosomal RNA [K01986]
MRPL10 (140903905): large subunit ribosomal protein L10 [K02864]
140901158: large subunit ribosomal protein L10Ae [K02865]
MRPL11 (140914245): large subunit ribosomal protein L11 [K02867]
RPL11 (140900309): large subunit ribosomal protein L11e [K02868]
RPL12 (140899263): large subunit ribosomal protein L12e [K02870]
140916442: large subunit ribosomal protein L12e [K02870]
RPL13A (140905897): large subunit ribosomal protein L13Ae [K02872]
RPL13 (140896450): large subunit ribosomal protein L13e [K02873]
MRPL14 (140909368): large subunit ribosomal protein L14 [K02874]
RPL14 (140907414): large subunit ribosomal protein L14e [K02875]
MRPL15 (140906708): large subunit ribosomal protein L15 [K02876]
RPL15 (140907456): large subunit ribosomal protein L15e [K02877]
MRPL16 (140912454): large subunit ribosomal protein L16 [K02878]
MRPL18 (140909165): large subunit ribosomal protein L18 [K02881]
RPL18A (140905157): large subunit ribosomal protein L18Ae [K02882]
RPL18 (140902272): large subunit ribosomal protein L18e [K02883]
RPL19 (140903767): large subunit ribosomal protein L19e [K02885]
MRPL20 (140900085): large subunit ribosomal protein L20 [K02887]
MRPL21 (140912526): large subunit ribosomal protein L21 [K02888]
RPL21 (140910183): large subunit ribosomal protein L21e [K02889]
RPL22 (140899940): large subunit ribosomal protein L22e [K02891]
RPL22L1 (140917176): large subunit ribosomal protein L22e [K02891]
MRPL23 (140912596): large subunit ribosomal protein L23 [K02892]
RPL23A (140899896): large subunit ribosomal protein L23Ae [K02893]
MRPL24 (140902780): large subunit ribosomal protein L24 [K02895]
RSL24D1 (140894921): large subunit ribosomal protein L24e [K02896]
RPL24 (140895897): large subunit ribosomal protein L24e [K02896]
140917980: large subunit ribosomal protein L24e [K02896]
RPL26L1 (140915693): large subunit ribosomal protein L26e [K02898]
MRPL27 (140898013): large subunit ribosomal protein L27 [K02899]
RPL27A (140912674): large subunit ribosomal protein L27Ae [K02900]
140912675: large subunit ribosomal protein L27Ae [K02900]
RPL27 (140903892): large subunit ribosomal protein L27e [K02901]
MRPL28 (140918396): large subunit ribosomal protein L28 [K02902]
140916552: large subunit ribosomal protein L28e [K02903]
MRPL3 (140907394): large subunit ribosomal protein L3 [K02906]
MRPL30 (140914475): large subunit ribosomal protein L30 [K02907]
RPL30 (140906478): large subunit ribosomal protein L30e [K02908]
RPL31 (140914363): large subunit ribosomal protein L31e [K02910]
140916632: large subunit ribosomal protein L31e [K02910]
RPL32 (140914125): large subunit ribosomal protein L32e [K02912]
MRPL33 (140909406): large subunit ribosomal protein L33 [K02913]
140915694: large ribosomal subunit protein eL34-like [K02915]
140917080: large subunit ribosomal protein L35Ae [K02917]
RPL35 (140899113): large subunit ribosomal protein L35e [K02918]
MRPL36 (140906140): large subunit ribosomal protein L36 [K02919]
RPL36 (140903212): large subunit ribosomal protein L36e [K02920]
RPL37A (140895410): large subunit ribosomal protein L37Ae [K02921]
RPL37 (140911235): large subunit ribosomal protein L37e [K02922]
RPL38 (140897460): large subunit ribosomal protein L38e [K02923]
RPL39 (140917784): large subunit ribosomal protein L39e [K02924]
RPL3 (140904273): large subunit ribosomal protein L3e [K02925]
RPL3L (140918083): large subunit ribosomal protein L3e [K02925]
UBA52 (140903177): ubiquitin-large subunit ribosomal protein L40e [K02927]
RPL4 (140895112): large subunit ribosomal protein L4e [K02930]
RPL6 (140898499): large subunit ribosomal protein L6e [K02934]
MRPL12 (140898257): large subunit ribosomal protein L7/L12 [K02935]
RPL7A (140899135): large subunit ribosomal protein L7Ae [K02936]
RPL7 (140906607): large subunit ribosomal protein L7e [K02937]
RPL8 (140916788): large subunit ribosomal protein L8e [K02938]
MRPL9 (140902539): large subunit ribosomal protein L9 [K02939]
RPL9 (140910674): large subunit ribosomal protein L9e [K02940]
RPLP0 (140898834): large subunit ribosomal protein LP0 [K02941]
RPLP1 (140906325): large subunit ribosomal protein LP1 [K02942]
140901187: large subunit ribosomal protein LP2 [K02943]
RPLP2 (140912569): large subunit ribosomal protein LP2 [K02943]
RPS10 (140901287): small subunit ribosomal protein S10e [K02947]
RPS11 (140907322): small subunit ribosomal protein S11e [K02949]
MRPS12 (140902017): small subunit ribosomal protein S12 [K02950]
140905455: small subunit ribosomal protein S12e [K02951]
RPS12 (140909027): small subunit ribosomal protein S12e [K02951]
RPS13 (140912652): small subunit ribosomal protein S13e [K02953]
MRPS14 (140915886): small subunit ribosomal protein S14 [K02954]
RPS14 (140915554): small subunit ribosomal protein S14e [K02955]
RPS15A (140918291): small subunit ribosomal protein S15Ae [K02957]
RPS15 (140903174): small subunit ribosomal protein S15e [K02958]
RPS16 (140905069): small subunit ribosomal protein S16e [K02960]
MRPS17 (140899625): small subunit ribosomal protein S17 [K02961]
RPS17 (140918527): small subunit ribosomal protein S17e [K02962]
MRPS18A (140909363): small subunit ribosomal protein S18 [K02963]
MRPS18C (140910191): small subunit ribosomal protein S18 [K02963]
140915243: small subunit ribosomal protein S18e [K02964]
RPS19 (140902561): small subunit ribosomal protein S19e [K02966]
MRPS2 (140899261): small subunit ribosomal protein S2 [K02967]
RPS20 (140906695): small subunit ribosomal protein S20e [K02969]
MRPS21 (140902678): small subunit ribosomal protein S21 [K02970]
RPS21 (140896942): small subunit ribosomal protein S21e [K02971]
RPS24 (140914705): small subunit ribosomal protein S24e [K02974]
RPS26 (140900845): small subunit ribosomal protein S26e [K02976]
RPS27A (140909605): ubiquitin-small subunit ribosomal protein S27Ae [K02977]
RPS27L (140894854): small subunit ribosomal protein S27e [K02978]
RPS27 (140902718): small subunit ribosomal protein S27e [K02978]
140912132: small subunit ribosomal protein S27e [K02978]
140902644: small subunit ribosomal protein S28e [K02979]
RPS28 (140903418): small subunit ribosomal protein S28e [K02979]
RPS2 (140918084): small subunit ribosomal protein S2e [K02981]
140906075: small subunit ribosomal protein S30e [K02983]
FAU (140914333): small subunit ribosomal protein S30e [K02983]
RPS3A (140910450): small subunit ribosomal protein S3Ae [K02984]
RPS4X (140917531): small subunit ribosomal protein S4e [K02987]
MRPS5 (140909815): small subunit ribosomal protein S5 [K02988]
MRPS6 (140917981): small subunit ribosomal protein S6 [K02990]
RPS6 (140911752): small subunit ribosomal protein S6e [K02991]
MRPS7 (140898327): small subunit ribosomal protein S7 [K02992]
RPS7 (140908617): small subunit ribosomal protein S7e [K02993]
RPS8 (140916368): small subunit ribosomal protein S8e [K02995]
MRPS9 (140914190): small subunit ribosomal protein S9 [K02996]
RPS9 (140902271): small subunit ribosomal protein S9e [K02997]
RPSA (140907348): small subunit ribosomal protein SAe [K02998]
RACK1 (140898411): guanine nucleotide-binding protein subunit beta-2-like 1 protein [K14753]
MRPS22 (140917362): small subunit ribosomal protein S22 [K17401]
MRPS23 (140899496): small subunit ribosomal protein S23 [K17402]
MRPS25 (140914140): small subunit ribosomal protein S25 [K17404]
MRPS26 (140910872): small subunit ribosomal protein S26 [K17405]
DAP3 (140902755): small subunit ribosomal protein S29 [K17408]
MRPS30 (140911255): small subunit ribosomal protein S30 [K17409]
MRPS31 (140910799): small subunit ribosomal protein S31 [K17410]
MRPS33 (140902321): small subunit ribosomal protein S33 [K17411]
MRPS34 (140918485): small subunit ribosomal protein S34 [K17412]
MRPS35 (140899605): small subunit ribosomal protein S35 [K17413]
KGD4 (140911323): small subunit ribosomal protein S36 [K17414]
MRPL37 (140916253): large subunit ribosomal protein L37 [K17418]
MRPL38 (140898193): large subunit ribosomal protein L38 [K17419]
MRPL39 (140918537): large subunit ribosomal protein L39 [K17420]
MRPL41 (140899140): large subunit ribosomal protein L41 [K17422]
MRPL42 (140905033): large subunit ribosomal protein L42 [K17423]
MRPL43 (140915081): large subunit ribosomal protein L43 [K17424]
MRPL44 (140917325): large subunit ribosomal protein L44 [K17425; EC 3.1.26.-]
MRPL46 (140895044): large subunit ribosomal protein L46 [K17427]
MRPL47 (140917146): large subunit ribosomal protein L47 [K17428]
MRPL49 (140914332): large subunit ribosomal protein L49 [K17430]
MRPL50 (140911811): large subunit ribosomal protein L50 [K17431]
MRPL54 (140903423): large subunit ribosomal protein L54 [K17435]
MRPL55 (140907868): large subunit ribosomal protein L55 [K17436]
PTCD3 (140910847): pentatricopeptide repeat domain-containing protein 3 (small subunit ribosomal protein S39) [K17659]
